# Lysosome - Fusarium keratoplasticum
KEGG pathway fkr04142
Organism: Fusarium keratoplasticum (Eukaryotes > Fungi > Ascomycetes > Sordariomycetes)
The steps and any description are KEGG's general ones. This genome's genes are matched to them by orthology.
Class: Cellular Processes > Transport and catabolism

[Genes]
NCS57_00121100: V-type proton ATPase subunit a [K02154]
NCS57_00689400: V-type proton ATPase subunit [K02146]
NCS57_00068700: V-type proton ATPase subunit H [K02144]
NCS57_00404000: V-type proton ATPase proteolipid subunit [K02155]
NCS57_00721100: V-type proton ATPase proteolipid subunit [K02155]
NCS57_01037700: V-type proton ATPase proteolipid subunit [K02155]
NCS57_01234000: putative V-type proton ATPase 20 kDa proteolipid subunit [K03661]
NCS57_00712100: hypothetical protein [K24155]
NCS57_00484700: hypothetical protein [K13289; EC 3.4.16.5]
NCS57_00604200: Carboxypeptidase Y-like protein
NCS57_00932300: Carboxypeptidase [K13289; EC 3.4.16.5]
NCS57_01287500: hypothetical protein [K13289; EC 3.4.16.5]
NCS57_01287600: Carboxypeptidase [K13289; EC 3.4.16.5]
NCS57_00007200: Peptidase S53 domain-containing protein [K01279; EC 3.4.14.9]
NCS57_00765000: Peptidase S53 domain-containing protein [K01279; EC 3.4.14.9]
NCS57_00854100: Peptidase S53 domain-containing protein [K01279; EC 3.4.14.9]
NCS57_00985700: hypothetical protein [K01195; EC 3.2.1.31]
NCS57_00055300: Beta-hexosaminidase [K12373; EC 3.2.1.52]
NCS57_01218800: Beta-N-acetylhexosaminidase [K12373; EC 3.2.1.52]
NCS57_00157900: hypothetical protein [K01192; EC 3.2.1.25]
NCS57_00478400: hypothetical protein [K01192; EC 3.2.1.25]
NCS57_00665000: Sialidase domain-containing protein [K01186; EC 3.2.1.18]
NCS57_00968300: Sulfatase domain-containing protein [K01565; EC 3.10.1.1]
NCS57_00415300: AB hydrolase-1 domain-containing protein [K01052; EC 3.1.1.13]
NCS57_01142900: Sphingomyelin phosphodiesterase [K12350; EC 3.1.4.12]
NCS57_00316400: hypothetical protein [K01444; EC 3.5.1.26]
NCS57_01007200: Palmitoyl-protein thioesterase 1 [K01074; EC 3.1.2.22]
NCS57_01122700: hypothetical protein [K12386]
NCS57_01229200: Protein BTN [K12389]
NCS57_00644600: MRH domain-containing protein [K10089]
NCS57_01021600: Clathrin heavy chain [K04646]
NCS57_01247100: Alpha-1,2-Mannosidase [K12391]
NCS57_00558800: AP complex subunit beta [K12392]
NCS57_00997300: AP-1 complex subunit mu-1 [K12393]
NCS57_00725600: AP complex subunit sigma [K12394]
NCS57_01115100: AP-3 complex subunit delta [K12396]
NCS57_00227300: hypothetical protein [K12397]
NCS57_00734300: MHD domain-containing protein [K12398]
NCS57_00574500: Clat-adaptor-s domain-containing protein [K12399]
NCS57_00555300: hypothetical protein [K12404]
